Organism: Gelatoporia subvermispora B. Proteins placed by automatic annotation (unreviewed entries).

Sub-pathway: isopentenyl diphosphate from (R)-mevalonate
Step 1 of 3: mevalonate kinase (EC 2.7.1.36). Genes: CsMn27 (CERSUDRAFT_117596, M2R5A4)
  (R)-mevalonate + ATP = (R)-5-phosphomevalonate + ADP + H(+) [RHEA:17065]
Step 3 of 3: diphosphomevalonate decarboxylase (EC 4.1.1.33). Genes: CERSUDRAFT_117755 (M2R667)
  (R)-5-diphosphomevalonate + ATP = isopentenyl diphosphate + ADP + CO2 + phosphate [RHEA:23732]

Pathway: isopentenyl diphosphate biosynthesis via mevalonate pathway (isoprenoid biosynthesis) in Gelatoporia subvermispora B.
